A KEGG organism pathway
Organism: Hyalella azteca (Eukaryotes > Animals > other Arthropods > Crustaceans)
Genes are placed on KEGG's reference pathway by orthology. The organism may not use every step.

Reaction sequence 1:
(1) L-Tyrosine => 3,4-Dihydroxy-L-phenylalanine. L-Tyrosine + Oxygen <=> 3,4-Dihydroxy-L-phenylalanine + H2O (R00731, EC 1.14.18.1). Catalysed by tyrosinase: 108679769. Alternatively: Tetrahydrobiopterin + L-Tyrosine + Oxygen <=> 3,4-Dihydroxy-L-phenylalanine + Dihydrobiopterin + H2O (R01815, EC 1.14.16.2). Catalysed by tyrosine 3-monooxygenase: ple (108677274).
(2) 3,4-Dihydroxy-L-phenylalanine => Dopamine. 3,4-Dihydroxy-L-phenylalanine <=> Dopamine + CO2 (R02080, EC 4.1.1.28). Catalysed by aromatic-L-amino-acid/L-tryptophan decarboxylase: 108664358, 108674168, 108682237.
(3) Dopamine => L-Noradrenaline. Dopamine + 2 Ascorbate + Oxygen <=> L-Noradrenaline + 2 Monodehydroascorbate + H2O (R02535, EC 1.14.17.1). Catalysed by dopamine beta-monooxygenase: Tbh (108669948).
(4) L-Noradrenaline => L-Adrenaline. S-Adenosyl-L-methionine + L-Noradrenaline <=> S-Adenosyl-L-homocysteine + L-Adrenaline (R02533, EC 2.1.1.28). Catalysed by phenylethanolamine N-methyltransferase: 108680444.

Reaction sequence 2:
(1) L-Tyrosine <=> 3-(4-Hydroxyphenyl)pyruvate. L-Tyrosine + 2-Oxoglutarate <=> 3-(4-Hydroxyphenyl)pyruvate + L-Glutamate (R00734, EC 2.6.1.1, 2.6.1.5). Catalysed by tyrosine aminotransferase: 108674260; aspartate aminotransferase, cytoplasmic: Got1 (108669435); aspartate aminotransferase, mitochondrial: Got2 (108671325).
(2) 3-(4-Hydroxyphenyl)pyruvate => Homogentisate. 3-(4-Hydroxyphenyl)pyruvate + Oxygen <=> Homogentisate + CO2 (R02521, EC 1.13.11.27). Catalysed by 4-hydroxyphenylpyruvate dioxygenase: 108671673.
(3) Homogentisate => 4-Maleylacetoacetate. Homogentisate + Oxygen <=> 4-Maleylacetoacetate (R02519, EC 1.13.11.5). Catalysed by homogentisate 1,2-dioxygenase: hgo (108679173).
(4) 4-Maleylacetoacetate <=> 4-Fumarylacetoacetate (R03181, EC 5.2.1.2). Catalysed by maleylacetoacetate isomerase: 108670674.
(5) 4-Fumarylacetoacetate => Acetoacetate + Fumarate. Acetoacetate + Fumarate <=> 4-Fumarylacetoacetate + H2O (R01364, EC 3.7.1.2). Catalysed by fumarylacetoacetase: Faa (108675809).

Further reactions:
3,4-Dihydroxyphenylacetaldehyde => 3,4-Dihydroxyphenylacetate. 3,4-Dihydroxyphenylacetaldehyde + NAD+ + H2O <=> 3,4-Dihydroxyphenylacetate + NADH + H+ (R03300, EC 1.2.1.5). Catalysed by aldehyde dehydrogenase (NAD(P)+): Aldh-III (108674125).
3,4-Dihydroxyphenylacetaldehyde => 3,4-Dihydroxyphenylacetate. 3,4-Dihydroxyphenylacetaldehyde + NADP+ + H2O <=> 3,4-Dihydroxyphenylacetate + NADPH + H+ (R03302, EC 1.2.1.5). Catalysed by aldehyde dehydrogenase (NAD(P)+): Aldh-III.
5,6-Dihydroxyindole => Indole-5,6-quinone. 2 5,6-Dihydroxyindole + Oxygen <=> 2 Indole-5,6-quinone + 2 H2O (R04884, EC 1.14.18.1). Catalysed by tyrosinase: 108679769.
L-Tyrosine => Tyramine. L-Tyrosine <=> Tyramine + CO2 (R00736, EC 4.1.1.28). Catalysed by aromatic-L-amino-acid/L-tryptophan decarboxylase: 108664358, 108674168, 108682237.
Tyramine => 4-Hydroxyphenylacetaldehyde. Tyramine + H2O + Oxygen <=> 4-Hydroxyphenylacetaldehyde + Ammonia + Hydrogen peroxide (R02382, EC 1.4.3.4). Catalysed by monoamine oxidase: shps (108676653).
4-Hydroxyphenylacetaldehyde <=> 4-Hydroxyphenylacetate. 4-Hydroxyphenylacetaldehyde + NAD+ + H2O <=> 4-Hydroxyphenylacetate + NADH + H+ (R02695, EC 1.2.1.5). Catalysed by aldehyde dehydrogenase (NAD(P)+): Aldh-III.
4-Hydroxyphenylacetaldehyde <=> 4-Hydroxyphenylacetate. 4-Hydroxyphenylacetaldehyde + NADP+ + H2O <=> 4-Hydroxyphenylacetate + NADPH + H+ (R02697, EC 1.2.1.5). Catalysed by aldehyde dehydrogenase (NAD(P)+): Aldh-III.
L-Tyrosine => Dopaquinone. 3,4-Dihydroxy-L-phenylalanine + L-Tyrosine + Oxygen <=> Dopaquinone + 3,4-Dihydroxy-L-phenylalanine + H2O (R02078, EC 1.14.18.1). Catalysed by tyrosinase: 108679769.
3-(4-Hydroxyphenyl)pyruvate <=> 2-Hydroxy-3-(4-hydroxyphenyl)propenoate (R03342, EC 5.3.2.1). Catalysed by phenylpyruvate tautomerase: 108670939.
Dopamine => 3,4-Dihydroxyphenylacetaldehyde. Dopamine + H2O + Oxygen <=> 3,4-Dihydroxyphenylacetaldehyde + Ammonia + Hydrogen peroxide (R04300, EC 1.4.3.4). Catalysed by monoamine oxidase: shps.
3-Methoxytyramine => 3-Methoxy-4-hydroxyphenylacetaldehyde. 3-Methoxytyramine + H2O + Oxygen <=> 3-Methoxy-4-hydroxyphenylacetaldehyde + Hydrogen peroxide + Ammonia (R04890, EC 1.4.3.4). Catalysed by monoamine oxidase: shps.
3-Methoxy-4-hydroxyphenylacetaldehyde => Homovanillate. 3-Methoxy-4-hydroxyphenylacetaldehyde + NAD+ + H2O <=> Homovanillate + NADH + H+ (R04888, EC 1.2.1.5). Catalysed by aldehyde dehydrogenase (NAD(P)+): Aldh-III.
3-Methoxy-4-hydroxyphenylacetaldehyde => Homovanillate. 3-Methoxy-4-hydroxyphenylacetaldehyde + NADP+ + H2O <=> Homovanillate + NADPH + H+ (R04889, EC 1.2.1.5). Catalysed by aldehyde dehydrogenase (NAD(P)+): Aldh-III.
L-Noradrenaline => 3,4-Dihydroxymandelaldehyde. L-Noradrenaline + H2O + Oxygen <=> 3,4-Dihydroxymandelaldehyde + Ammonia + Hydrogen peroxide (R02532, EC 1.4.3.4). Catalysed by monoamine oxidase: shps.
3,4-Dihydroxymandelaldehyde <=> 3,4-Dihydroxymandelate. 3,4-Dihydroxymandelaldehyde + NAD+ + H2O <=> 3,4-Dihydroxymandelate + NADH + H+ (R04882, EC 1.2.1.5). Catalysed by aldehyde dehydrogenase (NAD(P)+): Aldh-III.
3,4-Dihydroxymandelaldehyde <=> 3,4-Dihydroxymandelate. 3,4-Dihydroxymandelaldehyde + NADP+ + H2O <=> 3,4-Dihydroxymandelate + NADPH + H+ (R04883, EC 1.2.1.5). Catalysed by aldehyde dehydrogenase (NAD(P)+): Aldh-III.
L-Normetanephrine => 3-Methoxy-4-hydroxyphenylglycolaldehyde. L-Normetanephrine + H2O + Oxygen <=> 3-Methoxy-4-hydroxyphenylglycolaldehyde + Ammonia + Hydrogen peroxide (R04893, EC 1.4.3.4). Catalysed by monoamine oxidase: shps.
3-Methoxy-4-hydroxyphenylglycolaldehyde => 3-Methoxy-4-hydroxymandelate. 3-Methoxy-4-hydroxyphenylglycolaldehyde + NAD+ + H2O <=> 3-Methoxy-4-hydroxymandelate + NADH + H+ (R04891, EC 1.2.1.5). Catalysed by aldehyde dehydrogenase (NAD(P)+): Aldh-III.
3-Methoxy-4-hydroxyphenylglycolaldehyde => 3-Methoxy-4-hydroxymandelate. 3-Methoxy-4-hydroxyphenylglycolaldehyde + NADP+ + H2O <=> 3-Methoxy-4-hydroxymandelate + NADPH + H+ (R04892, EC 1.2.1.5). Catalysed by aldehyde dehydrogenase (NAD(P)+): Aldh-III.
L-Adrenaline => 3,4-Dihydroxymandelaldehyde. L-Adrenaline + H2O + Oxygen <=> 3,4-Dihydroxymandelaldehyde + Methylamine + Hydrogen peroxide (R02919, EC 1.4.3.4). Catalysed by monoamine oxidase: shps.
L-Metanephrine => 3-Methoxy-4-hydroxyphenylglycolaldehyde. L-Metanephrine + H2O + Oxygen <=> 3-Methoxy-4-hydroxyphenylglycolaldehyde + Hydrogen peroxide + Methylamine (R04894, EC 1.4.3.4). Catalysed by monoamine oxidase: shps.
3,4-Dihydroxyphenylethyleneglycol <=> 3,4-Dihydroxymandelaldehyde. 3,4-Dihydroxyphenylethyleneglycol + NAD+ <=> 3,4-Dihydroxymandelaldehyde + NADH + H+ (R04880, EC 1.1.1.1). Catalysed by S-(hydroxymethyl)glutathione dehydrogenase / alcohol dehydrogenase: Fdh (108683166), 108683167, 108683168.

Other genes on the map:
108665985: aromatic-L-amino-acid decarboxylase [K22329; EC 4.1.1.25]

The pathway described above: Tyrosine metabolism - Hyalella azteca
KEGG pathway hazt00350
Class: Metabolism > Amino acid metabolism

Modules complete in this genome:
Catecholamine biosynthesis, tyrosine => dopamine => noradrenaline => adrenaline (M00042)
Tyrosine degradation, tyrosine => homogentisate (M00044)
